Organism: Zea mays
Source: MapMan bin assignment (PLAZA 5.0)

Genes assigned to this bin (1):
- LOC103641674 (putative pentatricopeptide repeat-containing protein At5g08490)

MapMan bin: RNA processing > organelle machinery > RNA modification > C-to-U RNA editing > PPR-type RNA editing factor activities > RNA editing factor (SLG1)
Identifier: 16.11.3.3.4.31
Parent bin: RNA processing > organelle machinery > RNA modification > C-to-U RNA editing > PPR-type RNA editing factor activities
